UMP biosynthesis via salvage pathway in Geotoga petraea

Class: Pyrimidine metabolism. Proteins placed by automatic annotation (unreviewed entries).

Sub-pathway: UMP from uracil
Step 1 of 1: uracil phosphoribosyltransferase (EC 2.4.2.9). Genes: upp (SAMN04488588_0151, A0A1G6HWM2)
  UMP + diphosphate = 5-phospho-alpha-D-ribose 1-diphosphate + uracil [RHEA:13017]

Not placed at a step:
Other members. Genes: SAMN04488588_0397 (A0A1G6IJ67)
